EMBL GEMs Polaribacter haliotis RA4 7: NAD Metabolism
Organism: Polaribacter haliotis RA4 7
7 reactions and 6 genes.
The model file names no subsystems; reactions are grouped by the subsystem or pathway that their identifiers have in BiGG, VMH, KEGG or MetaCyc, so a group may be only a fragment of its pathway.

1. Nicotinate-mononucleotide adenylyltransferase (NADS2), EC 6.3.5.1
   ATP + Deamino-NAD+ + L-Glutamine + H2O → AMP + L-Glutamate + H+ + NAD+ + Diphosphate  (cytosol)
   Genes: WP_088354972.1

2. Nicotinate D-ribonucleotide synthase (ATP) (NICRNS), EC 2.7.1.173
   ATP + Nicotinate D-ribonucleoside → ADP + H+ + Nicotinate D-ribonucleotide  (cytosol)
   Genes: WP_088355152.1

3. 5'-nucleotidase (NT5C), EC 3.1.3.5
   H2O + Nicotinate D-ribonucleotide → Phosphate + Nicotinate D-ribonucleoside  (cytosol)
   Genes: WP_088353634.1 or WP_088353984.1

4. Nicotinamide ribonucleotide phosphohydrolase (NMNHYD), EC 3.1.3.5
   H2O + NMN → Phosphate + N Ribosylnicotinamide C11H15N2O5  (cytosol)
   Genes: WP_088353634.1 or WP_088353984.1 or WP_088355152.1

5. Purine nucleoside phosphorylase (PNP), EC 2.4.2.1
   Phosphate + N Ribosylnicotinamide C11H15N2O5 ⇌ H+ + Nicotinamide + Alpha-D-Ribose 1-phosphate  (cytosol)
   Genes: WP_088353625.1 or WP_088354023.1

6. NMN synthetase (NMNS), EC 2.4.2.12
   H+ + Nicotinamide + 5-Phospho-alpha-D-ribose 1-diphosphate → NMN + Diphosphate  (cytosol)

7. Nucleotide phosphatase (NP1), EC 2.4.2.1
   H+ + Nicotinate + Alpha-D-Ribose 1-phosphate → Phosphate + Nicotinate D-ribonucleoside  (cytosol)
   Genes: WP_088354023.1

Genes: WP_088354972.1, WP_088355152.1, WP_088353634.1, WP_088353984.1, WP_088354023.1, WP_088353625.1